EMBL GEMs Alkaliphilus metalliredigens QYMF: Pyrimidine metabolism
Organism: Alkaliphilus metalliredigens QYMF
4 reactions and 4 genes.
The model file names no subsystems; reactions are grouped by the subsystem or pathway that their identifiers have in BiGG, VMH, KEGG or MetaCyc, so a group may be only a fragment of its pathway.

1. DCMP deaminase, EC 3.5.4.12
   DCMP + H+ + H2O ⇌ DUMP + Ammonium  (cytosol)
   Genes: WP_011971478.1

2. Pyrimidine-nucleoside phosphorylase (cytosine), EC 2.4.2.2
   Cytosine + Alpha-D-Ribose 1-phosphate → Cytidine + Phosphate  (cytosol)
   Genes: WP_012063655.1

3. ITP:cytidine 5'-phosphotransferase, EC 2.7.1.48
   Cytidine + ITP → CMP + H+ + IDP  (cytosol)
   Genes: WP_012063601.1

4. Uridine kinase (ITP:Uridine), EC 2.7.1.48
   ITP + Uridine → H+ + IDP + UMP  (cytosol)
   Genes: WP_012063601.1 or WP_012064725.1